One subsystem of Gut microbiome atlas model msp_0525, a genome-scale metabolic model of unclassified Muribaculaceae (metagenomic species pangenome msp_0525): 8 reactions.
The model file names no subsystems; reactions are grouped by the subsystem or pathway that their identifiers have in BiGG, VMH, KEGG or MetaCyc, so a group may be only a fragment of its pathway.

- H2O + L-Tryptophan -> NH3 + Pyruvate + indol in the cytosol. L-Tryotophan indole-lyase (deaminating) (EC 4.1.99.1), no gene assigned.
- H2O + Formylanthranilate <-> Formate + H+ + Anthranilate in the cytosol. N-Formylanthranilate amidohydrolase (EC 3.5.1.9), no gene assigned.
- H2O + N-Formylkynurenine <-> Formate + H+ + L-Kynurenine in the cytosol. N-Formyl-L-kynurenine amidohydrolase (EC 3.5.1.9), no gene assigned.
- H2O + 5-Hydroxy-N-formylkynurenine <-> Formate + H+ + 5-Hydroxykynurenine in the cytosol. Aryl-formylamine amidohydrolase (EC 3.5.1.9), no gene assigned.
- H2O + NAD + Indoleacetaldehyde -> NADH + 2 H+ + Indoleacetate in the cytosol. Indole-3-acetaldehyde:NAD+ oxidoreductase (EC 1.2.1.3), no gene assigned.
- 2 H2O + 3-Indoleacetonitrile <-> NH3 + Indoleacetate in the cytosol. 3-Indoleacetonitrile aminohydrolase (EC 3.5.5.1), no gene assigned.
- H2O + NAD + 5-Hydroxyindoleacetaldehyde -> NADH + 2 H+ + 5-Hydroxyindoleacetate in the cytosol. 5-Hydroxyindoleacetaldehyde:NAD+ oxidoreductase (EC 1.2.1.3), no gene assigned.
- 4 O2 + 2 3-Hydroxyanthranilate -> 2 H2O2 + 2 O2- + Cinnavalininate in the cytosol. Hydorogen-peroxide:hydrogen-peroxide oxidoreductase (EC 1.11.1.6), no gene assigned.

Subsystem: Tryptophan metabolism